Organism: Theobroma cacao. PlantSEED functional roles with their genes and reactions; genes were assigned by protein similarity to curated Arabidopsis enzymes.

Aspartokinase (EC 2.7.2.4)
  genes: Thecc1EG008375t1, Thecc1EG017337t1, Thecc1EG036300t1
  ATP + L-Aspartate <=> ADP + 4-Phospho-L-aspartate
Aspartate-semialdehyde dehydrogenase (EC 1.2.1.11)
  genes: Thecc1EG011294t1
  NADP + Phosphate + L-Aspartate4-semialdehyde <=> NADPH + H+ + 4-Phospho-L-aspartate
Homoserine kinase (EC 2.7.1.39)
  genes: Thecc1EG007575t1
  ATP + L-Homoserine <=> ADP + H+ + O-Phospho-L-homoserine
Threonine synthase (EC 4.2.3.1)
  genes: Thecc1EG029096t1, Thecc1EG037587t1
  H2O + O-Phospho-L-homoserine => Phosphate + L-Threonine
Homoserine dehydrogenase (EC 1.1.1.3)
  genes: Thecc1EG036300t1
  NAD + L-Homoserine <=> NADH + H+ + L-Aspartate4-semialdehyde
  NADP + L-Homoserine <=> NADPH + H+ + L-Aspartate4-semialdehyde
4-hydroxy-tetrahydrodipicolinate synthase (EC 4.3.3.7)
  genes: Thecc1EG005490t2
  Pyruvate + L-Aspartate4-semialdehyde => 2 H2O + H+ + Dihydrodipicolinate
4-hydroxy-tetrahydrodipicolinate reductase (EC 1.17.1.8)
  genes: Thecc1EG024925t1, Thecc1EG001303t1
  NADP + tetrahydrodipicolinate <=> NADPH + H+ + Dihydrodipicolinate
  NAD + tetrahydrodipicolinate <=> NADH + H+ + Dihydrodipicolinate
Diaminopimelate epimerase (EC 5.1.1.7)
  genes: Thecc1EG022004t1
  LL-2,6-Diaminopimelate <=> meso-2,6-Diaminopimelate
Diaminopimelate decarboxylase (EC 4.1.1.20)
  genes: Thecc1EG006843t1
  H+ + meso-2,6-Diaminopimelate => CO2 + L-Lysine
L,L-diaminopimelate aminotransferase (EC 2.6.1.83)
  genes: Thecc1EG006344t1, Thecc1EG034983t1, Thecc1EG007530t1
  2-Oxoglutarate + LL-2,6-Diaminopimelate => H2O + L-Glutamate + H+ + tetrahydrodipicolinate

PlantSEED subsystem: Lysine and threonine metabolism.
Class: Amino acids
MetaCyc pathways covered: L-threonine biosynthesis; L-homoserine biosynthesis; L-lysine biosynthesis VI